L-serine biosynthesis in Mucor circinelloides 1006PhL

Class: Amino-acid biosynthesis. Proteins placed by automatic annotation (unreviewed entries).

Sub-pathway: L-serine from 3-phospho-D-glycerate
Step 1 of 3: phosphoglycerate dehydrogenase (EC 1.1.1.95). Genes: HMPREF1544_05732 (S2JG21), HMPREF1544_00194 (S2KL29)
  (2R)-3-phosphoglycerate + NAD(+) = 3-phosphooxypyruvate + NADH + H(+) [RHEA:12641]
Step 2 of 3: phosphoserine transaminase (EC 2.6.1.52). Genes: HMPREF1544_08265 (S2J994)
  O-phospho-L-serine + 2-oxoglutarate = 3-phosphooxypyruvate + L-glutamate [RHEA:14329]
  4-(phosphooxy)-L-threonine + 2-oxoglutarate = (R)-3-hydroxy-2-oxo-4-phosphooxybutanoate + L-glutamate [RHEA:16573]

Not placed at a step:
Other members. Genes: HMPREF1544_00427 (S2KB48)
